Glutamine biosynthesis in Ferrigenium kumadai An22

Genome GCF_018324385.1 (Betaproteobacteria); 5 of 6 orthologous groups present.

- GlnA, Glutamine synthetase (COG0174; EC 6.3.1.2): FGKAn22_RS00215 (WP_281411914.1, 469 aa)
- GltB1, Glutamate synthase domain 1 (COG0067; EC 1.4.1.13): FGKAn22_RS00620 (WP_212786074.1, 1562 aa)
- GltB2, Glutamate synthase domain 2 (COG0069; EC 1.4.1.13): FGKAn22_RS00620 (WP_212786074.1, 1562 aa)
- GltB3, Glutamate synthase domain 3 (COG0070; EC 1.4.1.13): FGKAn22_RS00620 (WP_212786074.1, 1562 aa)
- GltD, NADPH-dependent glutamate synthase small chain (COG0493; EC 1.4.1.13): FGKAn22_RS00625 (WP_212786075.1, 484 aa), FGKAn22_RS05730 (WP_212787005.1, 541 aa)
Not found in this genome: GdhA (COG0334)
